Organism: Acidiphilium rubrum. Proteins placed by automatic annotation (unreviewed entries).

Sub-pathway: 5-aminolevulinate from glycine
Step 1 of 1: 5-aminolevulinate synthase (EC 2.3.1.37). Genes: SAMN05421828_102109 (A0A8G2CI22), SAMN05421828_108136 (A0A8G2CKC9)
  succinyl-CoA + glycine + H(+) = 5-aminolevulinate + CO2 + CoA [RHEA:12921]

Sub-pathway: coproporphyrinogen-III from 5-aminolevulinate
Step 1 of 4: porphobilinogen synthase (EC 4.2.1.24). Genes: SAMN05421828_104175 (A0A8G2CJ41)
  2 5-aminolevulinate = porphobilinogen + 2 H2O + H(+) [RHEA:24064]
Step 2 of 4: hydroxymethylbilane synthase (EC 2.5.1.61). Genes: hemC (SAMN05421828_10573, A0A8G2FFW9)
  4 porphobilinogen + H2O = hydroxymethylbilane + 4 NH4(+) [RHEA:13185]
Step 3 of 4: uroporphyrinogen-III synthase (EC 4.2.1.75). Genes: SAMN05421828_10572 (A0A8G2FLA4)
  hydroxymethylbilane = uroporphyrinogen III + H2O [RHEA:18965]
Step 4 of 4: uroporphyrinogen decarboxylase (EC 4.1.1.37). Genes: hemE (SAMN05421828_11093, A0A8G2CKT4)
  uroporphyrinogen III + 4 H(+) = coproporphyrinogen III + 4 CO2 [RHEA:19865]

Sub-pathway: protoporphyrinogen-IX from coproporphyrinogen-III (AdoMet route)
Step 1 of 1: coproporphyrinogen dehydrogenase (EC 1.3.98.3). Genes: SAMN05421828_12416 (A0A8G2CMU7)
  coproporphyrinogen III + 2 S-adenosyl-L-methionine = protoporphyrinogen IX + 2 5'-deoxyadenosine + 2 L-methionine + 2 CO2 [RHEA:15425]

Sub-pathway: protoporphyrinogen-IX from coproporphyrinogen-III (O2 route)
Step 1 of 1: coproporphyrinogen oxidase (EC 1.3.3.3). Genes: hemF (SAMN05421828_12651, A0A8G2CN42)
  coproporphyrinogen III + O2 + 2 H(+) = protoporphyrinogen IX + 2 CO2 + 2 H2O [RHEA:18257]

Sub-pathway: protoporphyrin-IX from protoporphyrinogen-IX
Step 1 of 1. Genes: SAMN05421828_11090 (A0A8G2CKT1)
  protoporphyrinogen IX + 3 A = protoporphyrin IX + 3 AH2 [RHEA:62000]

Pathway: protoporphyrin-IX biosynthesis (porphyrin-containing compound metabolism) in Acidiphilium rubrum.
